Organism: Jacana jacana. Proteins placed by automatic annotation (unreviewed entries).

Sub-pathway: (R)-mevalonate from acetyl-CoA
Step 2 of 3: hydroxymethylglutaryl-CoA synthase (EC 2.3.3.10). Genes: Hmgcs1 (JACJAC_R07930, A0A7L2YVY3), Hmgcs2 (JACJAC_R06421, A0A7L2Z7H4)
  acetoacetyl-CoA + acetyl-CoA + H2O = (3S)-3-hydroxy-3-methylglutaryl-CoA + CoA + H(+) [RHEA:10188]

Pathway: (R)-mevalonate biosynthesis (metabolic intermediate biosynthesis) in Jacana jacana.
